O-Antigen nucleotide sugar biosynthesis - Pectinophora gossypiella (pink bollworm)
KEGG pathway pgw00541
Organism: Pectinophora gossypiella (pink bollworm) (Eukaryotes > Animals > Insects > Lepidoptera)
Genes are placed on KEGG's reference pathway by orthology. The organism may not use every step.
Class: Metabolism > Glycan biosynthesis and metabolism

GDP-L-Fuc biosynthesis, GDP-Man => GDP-L-Fuc (module M01016, complete in this genome):
1. GDP-mannose => GDP-4-dehydro-6-deoxy-D-mannose. GDP-mannose <=> GDP-4-dehydro-6-deoxy-D-mannose + H2O (R00888, EC 4.2.1.47). Catalysed by GDPmannose 4,6-dehydratase: Gmd (126373158).
2. GDP-4-dehydro-6-deoxy-D-mannose => GDP-L-fucose. GDP-L-fucose + NADP+ <=> GDP-4-dehydro-6-deoxy-D-mannose + NADPH + H+ (R05692, EC 1.1.1.271). Catalysed by GDP-L-fucose synthase: Gmer (126370270).

Further reactions:
UDP-glucose => UDP-glucuronate. UDP-glucose + H2O + 2 NAD+ <=> UDP-glucuronate + 2 NADH + 2 H+ (R00286, EC 1.1.1.22). Catalysed by UDPglucose 6-dehydrogenase: sgl (126378779).
N-Acetyl-D-mannosamine 6-phosphate <=> N-Acetylneuraminate 9-phosphate. N-Acetylneuraminate 9-phosphate + Orthophosphate <=> N-Acetyl-D-mannosamine 6-phosphate + Phosphoenolpyruvate + H2O (R04435, EC 2.5.1.56, 2.5.1.57). Catalysed by sialic acid synthase: 126373167, NANS (126377162).
N-Acetylneuraminate 9-phosphate => N-Acetylneuraminate. N-Acetylneuraminate 9-phosphate + H2O <=> N-Acetylneuraminate + Orthophosphate (R01805, EC 3.1.3.29). Catalysed by N-acylneuraminate-9-phosphatase: 126374804.
D-Mannose 6-phosphate => 3-Deoxy-D-glycero-D-galacto-non-2-ulopyranosonate 9-phosphate. Phosphoenolpyruvate + D-Mannose 6-phosphate + H2O <=> 3-Deoxy-D-glycero-D-galacto-non-2-ulopyranosonate 9-phosphate + Orthophosphate (R11439, EC 2.5.1.132). Catalysed by sialic acid synthase: 126373167, NANS.
D-Mannose 1-phosphate <=> GDP-mannose. GTP + D-Mannose 1-phosphate <=> Diphosphate + GDP-mannose (R00885, EC 2.7.7.13). Catalysed by mannose-1-phosphate guanylyltransferase: 126371291, Gmppa (126376611), Gmppb (126380354).
Ferricytochrome b5 => Ferrocytochrome b5. NADH + 2 Ferricytochrome b5 <=> NAD+ + 2 Ferrocytochrome b5 + H+ (R00100, EC 1.6.2.2). Catalysed by cytochrome-b5 reductase: 126366075, 126366646, 126370904, 126373656.
N-Acetylneuraminate => N-Acetyl-D-mannosamine. N-Acetylneuraminate <=> N-Acetyl-D-mannosamine + Pyruvate (R01811, EC 4.1.3.3). Catalysed by N-acetylneuraminate lyase: 126375296, 126375305, 126375309, 126375312.
D-Glucose 1-phosphate <=> UDP-glucose. UTP + D-Glucose 1-phosphate <=> Diphosphate + UDP-glucose (R00289, EC 2.7.7.9). Catalysed by UTP--glucose-1-phosphate uridylyltransferase: UGP (126380332).
N-Acetyl-alpha-D-glucosamine 1-phosphate => UDP-N-acetyl-alpha-D-glucosamine. UTP + N-Acetyl-alpha-D-glucosamine 1-phosphate <=> Diphosphate + UDP-N-acetyl-alpha-D-glucosamine (R00416, EC 2.7.7.23). Catalysed by UDP-N-acetylglucosamine/UDP-N-acetylgalactosamine diphosphorylase: mmy (126379487).

Modules complete in this genome:
GDP-L-Fuc biosynthesis, GDP-Man => GDP-L-Fuc (M01016)
